# RNA processing > RNA 5'-end capping > CBP80-CBP20 mRNA Cap-Binding complex (CBC) > component CBP80

Organism: Triticum turgidum
Source: MapMan bin assignment (PLAZA 5.0)

Genes assigned to this bin (3):
- TRITD4Av1G074820
- TRITD6Bv1G014880
- TRITD4Bv1G095040

Identifier: 16.1.3.1
Parent bin: RNA processing > RNA 5'-end capping > CBP80-CBP20 mRNA Cap-Binding complex (CBC)
